Pathway: Circadian rhythm - Ictidomys tridecemlineatus (thirteen-lined ground squirrel)
KEGG pathway iti04710
Organism: Ictidomys tridecemlineatus (thirteen-lined ground squirrel) (Eukaryotes > Animals > Mammals > Rodents)
The steps and any description are KEGG's general ones. This genome's genes are matched to them by orthology.
Class: Organismal Systems > Environmental adaptation

Interactions and regulation (reference wiring, genes placed by orthology):
Rora/Rorb/Rorc is linked to Nfil3, Bmal1 and Cry1/Cry2 (relation type not given).
Creb1 is linked to Per1/Per2/Per3 (relation type not given).
Nr1d1/Nr1d2 is linked to Nfil3, Bmal1 and Cry1/Cry2 (relation type not given).
Nfil3 is linked to Rora/Rorb/Rorc, Nr1d1/Nr1d2 and Per1/Per2/Per3 (relation type not given).
Bhlhe40/Bhlhe41 is linked to Bmal1 (relation type not given).
Dbp is linked to Rora/Rorb/Rorc, Nr1d1/Nr1d2 and Per1/Per2/Per3 (relation type not given).
The complex of Cry1/Cry2 + Per2 + Csnk1d/Csnk1e is linked to the complex of Bmal1 + Clock/Npas2 (relation type not given).
The complex of Bmal1 + Clock/Npas2 is linked to Cry1/Cry2, Per1/Per2/Per3, Bhlhe40/Bhlhe41, Dbp and Nr1d1/Nr1d2 (relation type not given).
Csnk1d/Csnk1e is linked to Per1/Per2/Per3 (relation type not given).
The complex of Rbx1 group (Rbx1, Cul1, Skp1, 101970285 [RBX1], 101967492 [SKP1]) + Fbxw11/Btrc is linked to Per1/Per2/Per3 (relation type not given).
The complex of Rbx1 group + 101973554 [FBXL21] is linked to Cry1/Cry2 (relation type not given).
101973554 [FBXL21] is linked to Fbxl3 (relation type not given).
The complex of Rbx1 group + Fbxl3 is linked to Cry1/Cry2 (relation type not given).
Prkaa2 group (Prkaa2, Prkaa1, Prkab1, Prkab2, Prkag2, Prkag3, Prkag1, 101967050 [PRKAB]) is linked to Cry1/Cry2 (relation type not given).

Genes:
Clock (101958731): circadian locomoter output cycles kaput protein [K02223; EC 2.3.1.48]
Cry1 (101960856): cryptochrome [K02295]
Cry2 (101962494): cryptochrome [K02295]
Bmal1 (101974839): aryl hydrocarbon receptor nuclear translocator-like protein 1 [K02296]
Per2 (101965344): period circadian protein 2 [K02633]
Skp1 (101967226): S-phase kinase-associated protein 1 isoform X1 [K03094]
101967492: S-phase kinase-associated protein 1 [K03094]
Cul1 (101968536): cullin-1 [K03347]
Fbxw11 (101954374): F-box/WD repeat-containing protein 11 isoform X4 [K03362]
Btrc (101957740): F-box/WD repeat-containing protein 1A isoform X1 [K03362]
Nr1d1 (101972067): nuclear receptor subfamily 1 group D member 1 [K03728]
Bhlhe40 (101963057): class B basic helix-loop-helix protein 2 [K03729]
Bhlhe41 (101975511): class B basic helix-loop-helix protein 3 [K03730]
Rbx1 (101957126): E3 ubiquitin-protein ligase RBX1 isoform X2 [K03868; EC 2.3.2.32]
101970285: E3 ubiquitin-protein ligase RBX1 [K03868; EC 2.3.2.32]
Creb1 (101964691): cyclic AMP-responsive element-binding protein 1 isoform X1 [K05870]
Prkaa2 (101957141): 5'-AMP-activated protein kinase catalytic subunit alpha-2 isoform X2 [K07198; EC 2.7.11.31]
Prkaa1 (101973150): 5'-AMP-activated protein kinase catalytic subunit alpha-1 isoform X2 [K07198; EC 2.7.11.31]
Prkab1 (101958043): 5'-AMP-activated protein kinase subunit beta-1 [K07199]
101967050: 5'-AMP-activated protein kinase, regulatory beta subunit [K07199]
Prkab2 (101973983): 5'-AMP-activated protein kinase, regulatory beta subunit [K07199]
Prkag2 (101958865): 5'-AMP-activated protein kinase subunit gamma-2 isoform X2 [K07200]
Prkag3 (101963429): 5'-AMP-activated protein kinase subunit gamma-3 [K07200]
Prkag1 (101970921): 5'-AMP-activated protein kinase subunit gamma-1 isoform X5 [K07200]
Nr1d2 (101973006): nuclear receptor subfamily 1 group D member 2 [K08531]
Rora (101975637): RAR-related orphan receptor alpha [K08532]
Rorb (101967382): RAR-related orphan receptor beta [K08533]
Rorc (101966828): RAR-related orphan receptor gamma [K08534]
Csnk1d (101969499): (RefSeq) casein kinase I isoform X2 [K08959; EC 2.7.11.1]
Csnk1e (101967743): casein kinase I isoform X2 [K08960; EC 2.7.11.1]
Npas2 (101972893): neuronal PAS domain-containing protein 2 [K09026]
Dbp (101973467): albumin D box-binding protein [K09056]
Nfil3 (101975661): nuclear factor, interleukin 3 regulated [K09059]
Fbxl3 (101963902): F-box and leucine-rich repeat protein 3 [K10269]
101973554: F-box and leucine-rich repeat protein 21 [K10287]
Per1 (101963637): period circadian protein 1 [K21944]
Per3 (101973942): period circadian protein 3 [K21945]
